Organism: Mesorhizobium amorphae CCNWGS0123. Proteins placed by automatic annotation (unreviewed entries).

Sub-pathway: 2-oxobutanoate from L-threonine
Step 1 of 1: threonine ammonia-lyase (EC 4.3.1.19). Genes: ilvA (MEA186_07112, G6Y648)
  L-threonine = 2-oxobutanoate + NH4(+) [RHEA:22108]

Sub-pathway: 2-oxobutanoate from pyruvate
Step 1 of 3: (R)-citramalate synthase (EC 2.3.3.21). Genes: MEA186_13727 (G6Y9X3)
  pyruvate + acetyl-CoA + H2O = (3R)-citramalate + CoA + H(+) [RHEA:19045]

Sub-pathway: L-isoleucine from 2-oxobutanoate
Step 1 of 4: acetolactate synthase (EC 2.2.1.6). Genes: MEA186_26089 (G6YGV7), ilvH (MEA186_26094, G6YGV8)
  2 pyruvate + H(+) = (2S)-2-acetolactate + CO2 [RHEA:25249]
Step 2 of 4: ketol-acid reductoisomerase (NADP(+)) (EC 1.1.1.86); ketol-acid reductoisomerase [NAD(P)(+)] (EC 1.1.1.383). Genes: ilvC (MEA186_26234, G6YGY4)
  (2R)-2,3-dihydroxy-3-methylbutanoate + NADP(+) = (2S)-2-acetolactate + NADPH + H(+) [RHEA:22068]
  (2R,3R)-2,3-dihydroxy-3-methylpentanoate + NADP(+) = (S)-2-ethyl-2-hydroxy-3-oxobutanoate + NADPH + H(+) [RHEA:13493]
Step 3 of 4: dihydroxy-acid dehydratase (EC 4.2.1.9). Genes: ilvD (MEA186_16567, G6YBI7), ilvD (MEA186_19252, G6YD15)
  (2R,3R)-2,3-dihydroxy-3-methylpentanoate = (S)-3-methyl-2-oxopentanoate + H2O [RHEA:27694]
  (2R)-2,3-dihydroxy-3-methylbutanoate = 3-methyl-2-oxobutanoate + H2O [RHEA:24809]
Step 4 of 4: branched-chain-amino-acid transaminase (EC 2.6.1.42). Genes: ilvE (MEA186_15002, G6YAM8)
  L-leucine + 2-oxoglutarate = 4-methyl-2-oxopentanoate + L-glutamate [RHEA:18321]
  L-isoleucine + 2-oxoglutarate = (S)-3-methyl-2-oxopentanoate + L-glutamate [RHEA:24801]
  L-valine + 2-oxoglutarate = 3-methyl-2-oxobutanoate + L-glutamate [RHEA:24813]

Pathway: L-isoleucine biosynthesis (amino-acid biosynthesis) in Mesorhizobium amorphae CCNWGS0123.
